Organism: Avicennia marina
Source: MapMan bin assignment (PLAZA 5.0)

Genes assigned to this bin (3):
- MSTRG.22137
- MSTRG.23331
- MSTRG.24473

MapMan bin: Carbohydrate metabolism > plastidial glycolysis > phosphoglycerate mutase
Identifier: 3.12.6
Parent bin: Carbohydrate metabolism > plastidial glycolysis
